A KEGG organism pathway
Organism: Rickettsia massiliae MTU5 (Prokaryotes > Bacteria > Alphaproteobacteria > Rickettsia)
Derived from the reference map by orthology, which does not show that the pathway is active here.

[Reaction sequence 1 (genes listed for only part of it)]
1) UDP-N-acetyl-alpha-D-glucosamine => UDP-3-O-(3-hydroxytetradecanoyl)-N-acetylglucosamine. (3R)-3-Hydroxytetradecanoyl-[acyl-carrier protein] + UDP-N-acetyl-alpha-D-glucosamine <=> Acyl-carrier protein + UDP-3-O-(3-hydroxytetradecanoyl)-N-acetylglucosamine (R04567, EC 2.3.1.129). Catalysed by UDP-N-acetylglucosamine acyltransferase: lpxA (RMA_0006).
2) UDP-3-O-(3-hydroxytetradecanoyl)-N-acetylglucosamine => UDP-3-O-(3-hydroxytetradecanoyl)-D-glucosamine. UDP-3-O-(3-hydroxytetradecanoyl)-N-acetylglucosamine + H2O <=> UDP-3-O-(3-hydroxytetradecanoyl)-D-glucosamine + Acetate (R04587, EC 3.5.1.108). Catalysed by UDP-3-O-[3-hydroxymyristoyl] N-acetylglucosamine deacetylase: lpxC (RMA_0347).
3) UDP-3-O-(3-hydroxytetradecanoyl)-D-glucosamine => UDP-2,3-bis(3-hydroxytetradecanoyl)glucosamine. UDP-3-O-(3-hydroxytetradecanoyl)-D-glucosamine + (3R)-3-Hydroxytetradecanoyl-[acyl-carrier protein] <=> UDP-2,3-bis(3-hydroxytetradecanoyl)glucosamine + Acyl-carrier protein (R04550, EC 2.3.1.191). Catalysed by UDP-3-O-[3-hydroxymyristoyl] glucosamine N-acyltransferase: lpxD (RMA_0008).
4) UDP-2,3-bis(3-hydroxytetradecanoyl)glucosamine => Lipid X. UDP-2,3-bis(3-hydroxytetradecanoyl)glucosamine + H2O <=> UMP + Lipid X (R04549, EC 3.6.1.54). Catalysed by UDP-2,3-diacylglucosamine hydrolase: RMA_1147.
5) UDP-2,3-bis(3-hydroxytetradecanoyl)glucosamine + Lipid X => Lipid A disaccharide. UDP-2,3-bis(3-hydroxytetradecanoyl)glucosamine + Lipid X <=> UDP + Lipid A disaccharide (R04606, EC 2.4.1.182). Catalysed by lipid-A-disaccharide synthase: lpxB (RMA_0452).
6) Lipid A disaccharide => 2,3,2'3'-Tetrakis(3-hydroxytetradecanoyl)-D-glucosaminyl-1,6-beta-D-glucosamine 1,4'-bisphosphate. ATP + Lipid A disaccharide <=> ADP + 2,3,2'3'-Tetrakis(3-hydroxytetradecanoyl)-D-glucosaminyl-1,6-beta-D-glucosamine 1,4'-bisphosphate (R04657, EC 2.7.1.130). Catalysed by tetraacyldisaccharide 4'-kinase: lpxK (RMA_1126).
7) 2,3,2'3'-Tetrakis(3-hydroxytetradecanoyl)-D-glucosaminyl-1,6-beta-D-glucosamine 1,4'-bisphosphate => 3-Deoxy-D-manno-octulosonyl-lipid IV(A). 2,3,2'3'-Tetrakis(3-hydroxytetradecanoyl)-D-glucosaminyl-1,6-beta-D-glucosamine 1,4'-bisphosphate + CMP-3-deoxy-D-manno-octulosonate <=> 3-Deoxy-D-manno-octulosonyl-lipid IV(A) + CMP (R04658, EC 2.4.99.12). Catalysed by 3-deoxy-D-manno-octulosonic-acid transferase: kdtA (RMA_0125).
8) 3-Deoxy-D-manno-octulosonyl-lipid IV(A) => KDO2-lipid IVA. 3-Deoxy-D-manno-octulosonyl-lipid IV(A) + CMP-3-deoxy-D-manno-octulosonate <=> KDO2-lipid IVA + CMP (R05074, EC 2.4.99.13). Catalysed by 3-deoxy-D-manno-octulosonic-acid transferase: kdtA.
9) KDO2-lipid IVA => Lauroyl-KDO2-lipid IV(A). Dodecanoyl-[acyl-carrier protein] + KDO2-lipid IVA <=> Lauroyl-KDO2-lipid IV(A) + Acyl-carrier protein (R05146, EC 2.3.1.241). Catalysed by Kdo2-lipid IVA lauroyltransferase/acyltransferase: htrB (RMA_1125).
10) Lauroyl-KDO2-lipid IV(A) => KDO2-lipid A. Reaction R05075. No gene is listed for this step.

[Further reactions]
- Octadecanoyl-[acyl-carrier protein] + H. pylori KDO2-lipid IVA <=> Stearoyl-KDO2-lipid IVA + Acyl-carrier protein (R12193, EC 2.3.1.-). Catalysed by Kdo2-lipid IVA lauroyltransferase/acyltransferase: htrB.
- 3-Deoxy-D-manno-octulosonyl-lipid IV(A) + CMP-3-deoxy-D-manno-octulosonate <=> Di[3-deoxy-D-manno-octulosonyl]-lipid IV(A) + CMP (R06285, EC 2.4.99.13). Catalysed by 3-deoxy-D-manno-octulosonic-acid transferase: kdtA.

The pathway described above: Lipopolysaccharide biosynthesis - Rickettsia massiliae MTU5
KEGG pathway rms00540
Class: Metabolism > Glycan biosynthesis and metabolism
